Streptomycin biosynthesis in Flavobacterium frigidarium
Subsystem of Flavobacterium_frigidarium_A3_bc50_testmultiplegenomes (TheMEMOLab/SalmonMicrobialGenomeAtlas_SMGA), a genome-scale metabolic model of Flavobacterium frigidarium. It holds 4 reactions and 6 genes.
The model file names no subsystems; reactions are grouped by the subsystem or pathway that their identifiers have in BiGG, VMH, KEGG or MetaCyc, so a group may be only a fragment of its pathway.

reaction | equation | compartment | EC | gene rule | PMID
dTTP alpha D glucose 1 phosphate thymidylyltransferase | D-Glucose 1-phosphate + DTTP => Diphosphate + DTDPglucose | cytosol | 2.7.7.24 | Flavobacterium_frigidarium_A3_bc50__testmultiplegenomes.RAST.CDS.1605 or Flavobacterium_frigidarium_A3_bc50__testmultiplegenomes.RAST.CDS.118 or Flavobacterium_frigidarium_A3_bc50__testmultiplegenomes.RAST.CDS.779 | -
dTDPglucose 4 6 hydro lyase | DTDPglucose => H2O + DTDP-4-dehydro-6-deoxy-D-glucose | cytosol | 4.2.1.46 | Flavobacterium_frigidarium_A3_bc50__testmultiplegenomes.RAST.CDS.778 | -
dTDP 4 dehydro 6 deoxy D glucose 3 5 epimerase | DTDP-4-dehydro-6-deoxy-D-glucose <=> DTDP-4-dehydro-6-deoxy-L-mannose | cytosol | 5.1.3.13 | Flavobacterium_frigidarium_A3_bc50__testmultiplegenomes.RAST.CDS.776 | -
dTDP 6 deoxy L mannose NADP plus 4 oxidoreductase | Nicotinamide adenine dinucleotide phosphate + DTDP-L-rhamnose <=> H+ + Nicotinamide adenine dinucleotide phosphate - reduced + DTDP-4-dehydro-6-deoxy-L-mannose | cytosol | 1.1.1.133 | Flavobacterium_frigidarium_A3_bc50__testmultiplegenomes.RAST.CDS.777 | -

Genes: Flavobacterium_frigidarium_A3_bc50__testmultiplegenomes.RAST.CDS.1605, Flavobacterium_frigidarium_A3_bc50__testmultiplegenomes.RAST.CDS.118, Flavobacterium_frigidarium_A3_bc50__testmultiplegenomes.RAST.CDS.779, Flavobacterium_frigidarium_A3_bc50__testmultiplegenomes.RAST.CDS.778, Flavobacterium_frigidarium_A3_bc50__testmultiplegenomes.RAST.CDS.776, Flavobacterium_frigidarium_A3_bc50__testmultiplegenomes.RAST.CDS.777